Amino acid metabolism > degradation > branched-chain amino acid > leucine > hydroxymethylglutaryl-CoA lyase
Eucalyptus grandis, MapMan bin assignment (PLAZA 5.0)

Identifier: 4.2.7.5.2
Parent bin: Amino acid metabolism > degradation > branched-chain amino acid > leucine

Genes assigned to this bin (2):
- LOC104433893 (hydroxymethylglutaryl-CoA lyase, mitochondrial)
- LOC104443925 (hydroxymethylglutaryl-CoA lyase, mitochondrial)
